L-arginine biosynthesis in Halomonas halmophila

Class: Amino-acid biosynthesis. Proteins placed by automatic annotation (unreviewed entries).

Sub-pathway: N(2)-acetyl-L-ornithine from L-glutamate
Step 1 of 4: amino-acid N-acetyltransferase (EC 2.3.1.1). Genes: argA (HHA01_13770, A0A4Y4F465)
  L-glutamate + acetyl-CoA = N-acetyl-L-glutamate + CoA + H(+) [RHEA:24292]
Step 1 of 4: amino-acid N-acetyltransferase (EC 2.3.1.1); glutamate N-acetyltransferase (EC 2.3.1.35). Genes: argJ (HHA01_11820, A0A4Y4F0P7)
  L-glutamate + acetyl-CoA = N-acetyl-L-glutamate + CoA + H(+) [RHEA:24292]
  N(2)-acetyl-L-ornithine + L-glutamate = N-acetyl-L-glutamate + L-ornithine [RHEA:15349]
Step 2 of 4: acetylglutamate kinase (EC 2.7.2.8). Genes: argB (HHA01_24390, A0A4Y4EZM7)
  N-acetyl-L-glutamate + ATP = N-acetyl-L-glutamyl 5-phosphate + ADP [RHEA:14629]
Step 3 of 4: N-acetyl-gamma-glutamyl-phosphate reductase (EC 1.2.1.38). Genes: argC (HHA01_16470, A0A4Y4F4Z5)
  N-acetyl-L-glutamate 5-semialdehyde + phosphate + NADP(+) = N-acetyl-L-glutamyl 5-phosphate + NADPH + H(+) [RHEA:21588]
Step 4 of 4: acetylornithine transaminase (EC 2.6.1.11). Genes: argD (HHA01_12260, A0A4Y4EWQ0)
  N(2)-acetyl-L-ornithine + 2-oxoglutarate = N-acetyl-L-glutamate 5-semialdehyde + L-glutamate [RHEA:18049]

Sub-pathway: carbamoyl phosphate from bicarbonate
Step 1 of 1: carbamoyl-phosphate synthase (glutamine-hydrolyzing) (EC 6.3.5.5). Genes: carA (HHA01_20950, A0A4Y4F7M9)
  hydrogencarbonate + L-glutamine + 2 ATP + H2O = carbamoyl phosphate + L-glutamate + 2 ADP + phosphate + 2 H(+) [RHEA:18633]
  L-glutamine + H2O = L-glutamate + NH4(+) [RHEA:15889]
Step 1 of 1: carbamoyl-phosphate synthase (glutamine-hydrolyzing) (EC 6.3.5.5); carbamoyl-phosphate synthase (ammonia) (EC 6.3.4.16). Genes: carB (HHA01_20940, A0A4Y4F0Y7)
  hydrogencarbonate + L-glutamine + 2 ATP + H2O = carbamoyl phosphate + L-glutamate + 2 ADP + phosphate + 2 H(+) [RHEA:18633]
  hydrogencarbonate + NH4(+) + 2 ATP = carbamoyl phosphate + 2 ADP + phosphate + 2 H(+) [RHEA:18029]

Sub-pathway: L-arginine from L-ornithine and carbamoyl phosphate
Step 2 of 3: argininosuccinate synthase (EC 6.3.4.5). Genes: argG (HHA01_21300, A0A4Y4F1J0)
  L-citrulline + L-aspartate + ATP = 2-(N(omega)-L-arginino)succinate + AMP + diphosphate + H(+) [RHEA:10932]
Step 3 of 3: argininosuccinate lyase (EC 4.3.2.1). Genes: argH (HHA01_26430, A0A4Y4F2T8)
  2-(N(omega)-L-arginino)succinate = fumarate + L-arginine [RHEA:24020]
